# Glycerophospholipid metabolism - Corynebacterium camporealensis
KEGG pathway ccj00564
Organism: Corynebacterium camporealensis (Prokaryotes > Bacteria > Actinomycetota > Corynebacterium)
Derived from the reference map by orthology, which does not show that the pathway is active here.
Class: Metabolism > Lipid metabolism

[Reactions]
Phosphatidate => CDP-diacylglycerol. CTP + Phosphatidate <=> Diphosphate + CDP-diacylglycerol (R01799, EC 2.7.7.41). Catalysed by phosphatidate cytidylyltransferase: cdsA (UL81_07325).
1,2-Diacyl-sn-glycerol => Phosphatidate. ATP + 1,2-Diacyl-sn-glycerol <=> ADP + Phosphatidate (R02240, EC 2.7.1.107). Catalysed by diacylglycerol kinase (ATP): UL81_10115.
sn-Glycero-3-phosphocholine => sn-Glycerol 3-phosphate + Choline. sn-Glycero-3-phosphocholine + H2O <=> Choline + sn-Glycerol 3-phosphate (R01030, EC 3.1.4.46). Catalysed by glycerophosphoryl diester phosphodiesterase: UL81_03880, glpQ (UL81_10900).
sn-Glycerol 3-phosphate <=> Glycerone phosphate. sn-Glycerol 3-phosphate + NAD+ <=> Glycerone phosphate + NADH + H+ (R00842, EC 1.1.1.94). Catalysed by glycerol-3-phosphate dehydrogenase (NAD(P)+): gpsA (UL81_05400).
1-Acyl-sn-glycerol 3-phosphate => Phosphatidate. Phosphatidate + CoA <=> 1-Acyl-sn-glycerol 3-phosphate + Acyl-CoA (R02241, EC 2.3.1.51). Catalysed by 1-acyl-sn-glycerol-3-phosphate acyltransferase: plsC (UL81_07920).
sn-Glycerol 3-phosphate <=> Glycerone phosphate. sn-Glycerol 3-phosphate + NADP+ <=> Glycerone phosphate + NADPH + H+ (R00844, EC 1.1.1.94). Catalysed by glycerol-3-phosphate dehydrogenase (NAD(P)+): gpsA.
sn-Glycerol 3-phosphate <=> Glycerone phosphate. sn-Glycerol 3-phosphate + FAD <=> Glycerone phosphate + FADH2 (R00848, EC 1.1.5.3). Catalysed by glycerol-3-phosphate dehydrogenase: glpD2 (UL81_10835).
sn-Glycero-3-phosphoethanolamine => Ethanolamine + sn-Glycerol 3-phosphate. sn-Glycero-3-phosphoethanolamine + H2O <=> Ethanolamine + sn-Glycerol 3-phosphate (R01470, EC 3.1.4.46). Catalysed by glycerophosphoryl diester phosphodiesterase: UL81_03880, glpQ.
CDP-diacylglycerol => Phosphatidylglycerophosphate. CDP-diacylglycerol + sn-Glycerol 3-phosphate <=> CMP + Phosphatidylglycerophosphate (R01801, EC 2.7.8.5). Catalysed by CDP-diacylglycerol---glycerol-3-phosphate 3-phosphatidyltransferase: UL81_07080.
Phosphatidylglycerol => Cardiolipin. 2 Phosphatidylglycerol <=> Cardiolipin + Glycerol (R07390, EC 2.7.8.-). Catalysed by cardiolipin synthase A/B: UL81_10250.
